Ribosome - Colius striatus (speckled mousebird)
KEGG pathway csti03010
Organism: Colius striatus (speckled mousebird) (Eukaryotes > Animals > Birds > other Telluraves)
Genes are placed on KEGG's reference pathway by orthology. The organism may not use every step.
Class: Genetic Information Processing > Translation

[Genes]
  RPS2 (104562402): 40S ribosomal protein S2 [K02981]
  RPS3A (104560352): 40S ribosomal protein S3a [K02984]
  RPS4X (104559201): 40S ribosomal protein S4 [K02987]
  RPS6 (104551676): 40S ribosomal protein S6 [K02991]
  RPS7 (104554207): 40S ribosomal protein S7 [K02993]
  RPS8 (104551795): 40S ribosomal protein S8 [K02995]
  RPS10 (104550180): 40S ribosomal protein S10 [K02947]
  RPS12 (104559039): 40S ribosomal protein S12 [K02951]
  RPS13 (104551132): 40S ribosomal protein S13 [K02953]
  RPS14 (104553148): 40S ribosomal protein S14 [K02955]
  RPS15 (104553184): 40S ribosomal protein S15 [K02958]
  RPS16 (104556612): 40S ribosomal protein S16 [K02960]
  RPS17 (104551826): 40S ribosomal protein S17 [K02962]
  RPS20 (104550599): 40S ribosomal protein S20 [K02969]
  RPS21 (104558498): LOW QUALITY PROTEIN: 40S ribosomal protein S21-like [K02971]
  RPS23 (104554390): 40S ribosomal protein S23 [K02973]
  RPS24 (104552405): 40S ribosomal protein S24 isoform X1 [K02974]
  RPS26 (104552509): 40S ribosomal protein S26 [K02976]
  RPS27L (104550117): 40S ribosomal protein S27-like [K02978]
  RPS27A (104550738): ubiquitin-40S ribosomal protein S27a [K02977]
  RPS29 (104551504): 40S ribosomal protein S29 [K02980]
  MRPS2 (104550167): 28S ribosomal protein S2, mitochondrial [K02967]
  MRPS5 (104550036): 28S ribosomal protein S5, mitochondrial [K02988]
  MRPS6 (104554852): 28S ribosomal protein S6, mitochondrial [K02990]
  MRPS7 (104550511): 28S ribosomal protein S7, mitochondrial [K02992]
  MRPS9 (104549344): 28S ribosomal protein S9, mitochondrial [K02996]
  MRPS10 (104561161): 28S ribosomal protein S10, mitochondrial [K02946]
  MRPS11 (104550800): 28S ribosomal protein S11, mitochondrial [K02948]
  MRPS14 (104551595): 28S ribosomal protein S14, mitochondrial [K02954]
  MRPS15 (104560772): 28S ribosomal protein S15, mitochondrial [K02956]
  MRPS17 (104555064): LOW QUALITY PROTEIN: 28S ribosomal protein S17, mitochondrial [K02961]
  MRPS18C (104550311): 28S ribosomal protein S18c, mitochondrial [K02963]
  MRPS18A (104554926): 28S ribosomal protein S18a, mitochondrial [K02963]
  MRPS22 (104552120): 28S ribosomal protein S22, mitochondrial [K17401]
  MRPS25 (104550766): 28S ribosomal protein S25, mitochondrial [K17404]
  MRPS27 (104553853): 28S ribosomal protein S27, mitochondrial [K17406]
  DAP3 (104555310): 28S ribosomal protein S29, mitochondrial [K17408]
  MRPS30 (104550724): 28S ribosomal protein S30, mitochondrial [K17409]
  MRPS31 (104559370): 28S ribosomal protein S31, mitochondrial [K17410]
  MRPS33 (104550281): 28S ribosomal protein S33, mitochondrial [K17411]
  MRPS35 (104557125): 28S ribosomal protein S35, mitochondrial [K17413]
  KGD4 (104552195): 28S ribosomal protein S36, mitochondrial [K17414]
  CHCHD1 (104552173): coiled-coil-helix-coiled-coil-helix domain-containing protein 1 [K27290]
  AURKAIP1 (104563252): aurora kinase A-interacting protein [K16830]
  PTCD3 (104550199): pentatricopeptide repeat domain-containing protein 3, mitochondrial [K17659]
  RPL3 (104550526): 60S ribosomal protein L3 [K02925]
  RPL3L (104558948): 60S ribosomal protein L3-like [K02925]
  RPL4 (104549336): 60S ribosomal protein L4 [K02930]
  RPL5 (104550440): 60S ribosomal protein L5 [K02932]
  RPL6 (104553099): 60S ribosomal protein L6 [K02934]
  RPL7 (104553945): 60S ribosomal protein L7 [K02937]
  RPL7A (104550729): 60S ribosomal protein L7a [K02936]
  RPL8 (104556791): 60S ribosomal protein L8 [K02938]
  RPL9 (104554171): 60S ribosomal protein L9 [K02940]
  RPL10A (104560512): 60S ribosomal protein L10a [K02865]
  RPL11 (104556557): 60S ribosomal protein L11 [K02868]
  RPL12 (104549278): 60S ribosomal protein L12 [K02870]
  RPL13 (104559789): 60S ribosomal protein L13 [K02873]
  RPL14 (104551133): 60S ribosomal protein L14 [K02875]
  RPL15 (104551911): 60S ribosomal protein L15 [K02877]
  RPL17 (104559551): 60S ribosomal protein L17 [K02880]
  RPL18A (104561405): 60S ribosomal protein L18a [K02882]
  RPL19 (104557254): 60S ribosomal protein L19 [K02885]
  RPL21 (104551081): 60S ribosomal protein L21 [K02889]
  RPL22L1 (104554125): 60S ribosomal protein L22-like 1 [K02891]
  RPL23A (104551652): 60S ribosomal protein L23a [K02893]
  RPL24 (104550978): 60S ribosomal protein L24 [K02896]
  RSL24D1 (104554987): probable ribosome biogenesis protein RLP24 [K02896]
  RPL26L1 (104551528): 60S ribosomal protein L26 [K02898]
  RPL27A (104554073): 60S ribosomal protein L27a [K02900]
  RPL30 (104552249): 60S ribosomal protein L30 [K02908]
  RPL31 (104551717): 60S ribosomal protein L31 [K02910]
  RPL32 (104553438): 60S ribosomal protein L32 [K02912]
  RPL34 (104555908): LOW QUALITY PROTEIN: 60S ribosomal protein L34 [K02915]
  RPL35 (104558207): 60S ribosomal protein L35 [K02918]
  RPL35A (104560177): 60S ribosomal protein L35a [K02917]
  RPL36 (104549674): 60S ribosomal protein L36 [K02920]
  RPL37 (104551399): 60S ribosomal protein L37 [K02922]
  RPL37A (104551780): 60S ribosomal protein L37a [K02921]
  RPL39 (104559268): 60S ribosomal protein L39 [K02924]
  RPL36A (104561920): 60S ribosomal protein L36a [K02929]
  RPLP0 (104549871): 60S acidic ribosomal protein P0 [K02941]
  RPLP2 (104551010): 60S acidic ribosomal protein P2 [K02943]
  MRPL1 (104556039): 39S ribosomal protein L1, mitochondrial [K02863]
  MRPL3 (104556982): 39S ribosomal protein L3, mitochondrial [K02906]
  MRPL10 (104556913): LOW QUALITY PROTEIN: 39S ribosomal protein L10, mitochondrial [K02864]
  MRPL14 (104561192): 39S ribosomal protein L14, mitochondrial [K02874]
  MRPL15 (104551006): 39S ribosomal protein L15, mitochondrial [K02876]
  MRPL16 (104549399): LOW QUALITY PROTEIN: 39S ribosomal protein L16, mitochondrial [K02878]
  MRPL17 (104563812): 39S ribosomal protein L17, mitochondrial [K02879]
  MRPL18 (104552583): 39S ribosomal protein L18, mitochondrial [K02881]
  MRPL19 (104549931): 39S ribosomal protein L19, mitochondrial [K02884]
  MRPL20 (104549621): 39S ribosomal protein L20, mitochondrial [K02887]
  MRPL21 (104563043): 39S ribosomal protein L21, mitochondrial [K02888]
  MRPL22 (104562885): 39S ribosomal protein L22, mitochondrial [K02890]
  MRPL23 (104556499): 39S ribosomal protein L23, mitochondrial-like [K02892]
  MRPL27 (104551984): 39S ribosomal protein L27, mitochondrial isoform X1 [K02899]
  MRPL28 (104556997): 39S ribosomal protein L28, mitochondrial [K02902]
  MRPL30 (104551544): 39S ribosomal protein L30, mitochondrial [K02907]
  MRPL32 (104551518): 39S ribosomal protein L32, mitochondrial [K02911]
  MRPL33 (104555311): 39S ribosomal protein L33, mitochondrial [K02913]
  MRPL34 (104562979): 39S ribosomal protein L34, mitochondrial [K02914]
  MRPL35 (104561228): 39S ribosomal protein L35, mitochondrial [K02916]
  MRPL37 (104562687): LOW QUALITY PROTEIN: 39S ribosomal protein L37, mitochondrial [K17418]
  MRPL38 (104563729): 39S ribosomal protein L38, mitochondrial [K17419]
  MRPL39 (104552692): 39S ribosomal protein L39, mitochondrial [K17420]
  MRPL40 (104549504): 39S ribosomal protein L40, mitochondrial [K17421]
  MRPL41 (104555829): LOW QUALITY PROTEIN: 39S ribosomal protein L41, mitochondrial [K17422]
  MRPL42 (104551954): 39S ribosomal protein L42, mitochondrial isoform X1 [K17423]
  MRPL44 (104549707): 39S ribosomal protein L44, mitochondrial [K17425; EC 3.1.26.-]
  MRPL45 (104551537): 39S ribosomal protein L45, mitochondrial [K17426]
  MRPL48 (104549791): 39S ribosomal protein L48, mitochondrial [K17429]
  MRPL50 (104561469): 39S ribosomal protein L50, mitochondrial [K17431]
  MRPL53 (104561756): 39S ribosomal protein L53, mitochondrial [K17434]
  MRPL57 (104557967): ribosomal protein 63, mitochondrial [K29076]
  MRPL58 (104562142): peptidyl-tRNA hydrolase ICT1, mitochondrial [K15033; EC 3.1.1.29]
